Cellular respiration > pyruvate oxidation > mitochondrial pyruvate dehydrogenase complex > component E1 heterodimer > subunit alpha
Secale cereale, MapMan bin assignment (PLAZA 5.0)

Identifier: 2.2.1.1.1
Parent bin: Cellular respiration > pyruvate oxidation > mitochondrial pyruvate dehydrogenase complex > component E1 heterodimer

Genes assigned to this bin (3):
- GWHGASIY020760
- GWHGASIY033196
- GWHGASIY043461
